Transport, Outer Membrane Porin in Ensifer aridi TW10
Subsystem of EMBL GEMs Ensifer aridi TW10, a genome-scale metabolic model of Ensifer aridi TW10. It holds 92 reactions and 5 genes.
The model file names no subsystems; reactions are grouped by the subsystem or pathway that their identifiers have in BiGG, VMH, KEGG or MetaCyc, so a group may be only a fragment of its pathway.

reaction | equation | compartment | EC | gene rule | PMID
23cAMP transport via diffusion (extracellular to periplasm) | 2',3'-Cyclic AMP [extracellular space] ⇌ 2',3'-Cyclic AMP [periplasm] | several | - | - | -
23cCMP transport via diffusion (extracellular to periplasm) | 2',3'-Cyclic CMP [extracellular space] ⇌ 2',3'-Cyclic CMP [periplasm] | several | - | - | -
23cGMP transport via diffusion (extracellular to periplasm) | 2',3'-Cyclic GMP [extracellular space] ⇌ 2',3'-Cyclic GMP [periplasm] | several | - | - | -
23cUMP transport via diffusion (extracellular to periplasm) | 2',3'-Cyclic UMP [extracellular space] ⇌ 2',3'-Cyclic UMP [periplasm] | several | - | - | -
D Glycerate 2 phosphate transport via diffusion extracellular to periplasm | D-Glycerate 2-phosphate [extracellular space] ⇌ D-Glycerate 2-phosphate [periplasm] | several | - | WP_026615571.1 | -
3 hydroxyphenylacetic acid transport via diffusion extracellular to periplasm | 3 Hydroxyphenylacetic acid [extracellular space] ⇌ 3 Hydroxyphenylacetic acid [periplasm] | several | - | WP_026615571.1 or WP_026615727.1 | -
3 Phospho D glycerate transport via diffusion extracellular to periplasm | 3-Phospho-D-glycerate [extracellular space] ⇌ 3-Phospho-D-glycerate [periplasm] | several | - | WP_026615571.1 | -
Cisaconitat transport via diffusion extracellular to periplasm | Cis-Aconitate [extracellular space] ⇌ Cis-Aconitate [periplasm] | several | - | WP_026615571.1 | -
Acetate transport via diffusion (extracellular to periplasm) | Acetate [extracellular space] ⇌ Acetate [periplasm] | several | - | WP_026613591.1 | -
Adenine transport via diffusion (extracellular to periplasm) | Adenine [extracellular space] ⇌ Adenine [periplasm] | several | - | - | -
Agmatine transport via diffusion (extracellular to periplasm) | Agmatine [extracellular space] ⇌ Agmatine [periplasm] | several | - | - | -
L-alanine transport via diffusion (extracellular to periplasm) | L-Alanine [extracellular space] ⇌ L-Alanine [periplasm] | several | - | - | -
GlcNAc-anhMurNAc transport via diffusion (extracellular to periplasm) | N-Acetyl-D-glucosamine(anhydrous)N-Acetylmuramic acid [extracellular space] ⇌ N-Acetyl-D-glucosamine(anhydrous)N-Acetylmuramic acid [periplasm] | several | - | - | -
L-arabinose transport via diffusion (extracellular to periplasm) | L-Arabinose [extracellular space] ⇌ L-Arabinose [periplasm] | several | - | - | -
Butyrate transport via diffusion (extracellular to periplasm) | Butyrate (n-C4:0) [extracellular space] ⇌ Butyrate (n-C4:0) [periplasm] | several | - | WP_026613591.1 | -
Calcium (Ca+2) transport via diffusion (extracellular to periplasm) | Calcium [extracellular space] ⇌ Calcium [periplasm] | several | 3.6.3.8 | WP_026613591.1 | -
Cadmium (Cd+2) transport via diffusion (extracellular to periplasm) | Cadmium [extracellular space] ⇌ Cadmium [periplasm] | several | - | WP_026613591.1 | -
Choline transport via diffusion (extracellular to periplasm) | Choline [extracellular space] ⇌ Choline [periplasm] | several | - | - | -
Cellobiose transport transport via diffusion extracellular to periplasm | Cellobiose [extracellular space] ⇌ Cellobiose [periplasm] | several | - | WP_026615571.1 or WP_026615727.1 | -
Cellobiose transport via permease | Cellobiose [periplasm] → Cellobiose [cytosol] | several | - | - | -
Chloride (Cl-1) transport via diffusion (extracellular to periplasm) | Chloride [extracellular space] ⇌ Chloride [periplasm] | several | - | WP_026613591.1 | -
CO2 transport via diffusion (extracellular to periplasm) | CO2 [extracellular space] ⇌ CO2 [periplasm] | several | - | WP_026613591.1 | -
Cobalt (Co+2) transport via diffusion (extracellular to periplasm) | Co2+ [extracellular space] ⇌ Co2+ [periplasm] | several | - | WP_026613591.1 | -
Copper (Cu+2) transport via diffusion (extracellular to periplasm) | Cu2+ [extracellular space] ⇌ Cu2+ [periplasm] | several | - | WP_026613591.1 | -
Copper (Cu+1) transport via diffusion (extracellular to periplasm) | Cu+ [extracellular space] ⇌ Cu+ [periplasm] | several | - | WP_026613591.1 | -
Cytidine transport via diffusion (extracellular to periplasm) | Cytidine [extracellular space] ⇌ Cytidine [periplasm] | several | - | - | -
D-arabinose transport via diffusion (extracellular to periplasm) | D Arabinose [extracellular space] ⇌ D Arabinose [periplasm] | several | - | WP_026615571.1 or WP_026615727.1 | -
Decanoate transport via diffusion (extracellular to periplasm) | Decanoate (n-C10:0) [extracellular space] ⇌ Decanoate (n-C10:0) [periplasm] | several | - | - | -
Deoxyribose transport via diffusion extracellular to periplasm | Deoxyribose [extracellular space] ⇌ Deoxyribose [periplasm] | several | - | WP_026615571.1 | -
Ethanol transport via diffusion (extracellular to periplasm) | Ethanol [extracellular space] ⇌ Ethanol [periplasm] | several | - | WP_026613591.1 | -
Iron (II) transport via diffusion (extracellular to periplasm) | Fe2+ [extracellular space] ⇌ Fe2+ [periplasm] | several | - | WP_026613591.1 | -
Iron (III) transport via diffusion (extracellular to periplasm) | Fe3+ [extracellular space] ⇌ Fe3+ [periplasm] | several | - | WP_026613591.1 | -
Formamide transport via diffusion extracellular to periplasm | Formamide [extracellular space] ⇌ Formamide [periplasm] | several | - | WP_026615571.1 | -
Formate transport via diffusion (extracellular to periplasm) | Formate [extracellular space] ⇌ Formate [periplasm] | several | - | WP_026613591.1 | -
D-fructose transport via diffusion (extracellular to periplasm) | D-Fructose [extracellular space] ⇌ D-Fructose [periplasm] | several | - | - | -
Fumarate transport via diffusion (extracellular to periplasm) | Fumarate [extracellular space] ⇌ Fumarate [periplasm] | several | - | - | -
Glycero-3-phosphocholine transport via diffusion (extracellular to periplasm) | Sn-Glycero-3-phosphocholine [extracellular space] ⇌ Sn-Glycero-3-phosphocholine [periplasm] | several | - | - | -
Glycero-3-phospho-1-inositol transport via diffusion (extracellular to periplasm) | Sn-Glycero-3-phospho-1-inositol [extracellular space] ⇌ Sn-Glycero-3-phospho-1-inositol [periplasm] | several | - | - | -
Glycerophosphserine transport via diffusion (extracellular to periplasm) | Glycerophosphoserine [extracellular space] ⇌ Glycerophosphoserine [periplasm] | several | - | - | -
D-galacturonate transport via diffusion (extracellular to periplasm) | D-Galacturonate [extracellular space] ⇌ D-Galacturonate [periplasm] | several | - | WP_026613591.1 | -
Glucose transport via diffusion (extracellular to periplasm) | D-Glucose [extracellular space] ⇌ D-Glucose [periplasm] | several | - | - | -
D-glucuronat transport via diffusion (extracellular to periplasm) | D-Glucuronate [extracellular space] ⇌ D-Glucuronate [periplasm] | several | - | WP_026613591.1 | -
Glycine betaine transport via diffusion (extracellular to periplasm) | Glycine betaine [extracellular space] ⇌ Glycine betaine [periplasm] | several | - | - | -
Glycerol-2-phosphate transport via diffusion (extracellular to periplasm) | Glycerol 2-phosphate [extracellular space] ⇌ Glycerol 2-phosphate [periplasm] | several | - | - | -
Glycerol transport via diffusion (extracellular to periplasm) | Glycerol [extracellular space] ⇌ Glycerol [periplasm] | several | - | WP_026613591.1 | -
Glycine transport via diffusion (extracellular to periplasm) | Glycine [extracellular space] ⇌ Glycine [periplasm] | several | - | - | -
Guanosine transport via diffusion (extracellular to periplasm) | Guanosine [extracellular space] ⇌ Guanosine [periplasm] | several | - | - | -
H2O transport via diffusion (extracellular to periplasm) | H2O [extracellular space] ⇌ H2O [periplasm] | several | - | WP_026613591.1 or WP_026616268.1 or WP_026616438.1 (can also be spontaneous) | -
Hydrogen transport via diffusion (extracellular to periplasm) | H2 [extracellular space] ⇌ H2 [periplasm] | several | - | WP_026613591.1 | -
Mercury (Hg+2) transport via diffusion (extracellular to periplasm) | Hg2+ [extracellular space] ⇌ Hg2+ [periplasm] | several | - | - | -
L-histidine transport via diffusion (extracellular to periplasm) | L-Histidine [extracellular space] ⇌ L-Histidine [periplasm] | several | - | - | -
Proton transport via diffusion (extracellular to periplasm) | H+ [extracellular space] ⇌ H+ [periplasm] | several | - | WP_026613591.1 | -
Hypoxanthine transport via diffusion (extracellular to periplasm) | Hypoxanthine [extracellular space] ⇌ Hypoxanthine [periplasm] | several | - | WP_026613591.1 | -
Citrate transport via diffusion extracellular to periplasm | Isocitrate [extracellular space] ⇌ Isocitrate [periplasm] | several | - | WP_026615571.1 | -
L-isoleucine transport via diffusion (extracellular to periplasm) | L-Isoleucine [extracellular space] ⇌ L-Isoleucine [periplasm] | several | - | WP_026613591.1 | -
Potassium transport via diffusion (extracellular to periplasm) | Potassium [extracellular space] ⇌ Potassium [periplasm] | several | - | WP_026613591.1 | -
L-leucine transport via diffusion (extracellular to periplasm) | L-Leucine [extracellular space] ⇌ L-Leucine [periplasm] | several | - | WP_026613591.1 | -
L-lysine transport via diffusion (extracellular to periplasm) | L-Lysine [extracellular space] ⇌ L-Lysine [periplasm] | several | - | WP_026613591.1 | -
D-Malate transport via diffusion (extracellular to periplasm) | D-Malate [extracellular space] ⇌ D-Malate [periplasm] | several | - | - | -
Melibiose transport via diffusion (extracellular to periplasm) | Melibiose [extracellular space] ⇌ Melibiose [periplasm] | several | - | - | -
Methanol transport via diffusion (extracellular to periplasm) | Methanol [extracellular space] ⇌ Methanol [periplasm] | several | - | WP_026613591.1 | -
L-methionine transport via diffusion (extracellular to periplasm) | L-Methionine [extracellular space] ⇌ L-Methionine [periplasm] | several | - | - | -
Magnesium (Mg+2) transport via diffusion (extracellular to periplasm) | Magnesium [extracellular space] ⇌ Magnesium [periplasm] | several | - | WP_026613591.1 | -
Manganese (Mn+2) transport via diffusion (extracellular to periplasm) | Mn2+ [extracellular space] ⇌ Mn2+ [periplasm] | several | - | WP_026613591.1 | -
Molybdate transport via diffusion (extracellular to periplasm) | Molybdate [extracellular space] ⇌ Molybdate [periplasm] | several | - | WP_026613591.1 | -
Methanesulfonate transport via diffusion (extracellular to periplasm) | Methanesulfonate [extracellular space] ⇌ Methanesulfonate [periplasm] | several | - | WP_026613591.1 | -
Sodium transport via diffusion (extracellular to periplasm) | Sodium [extracellular space] ⇌ Sodium [periplasm] | several | - | WP_026613591.1 | -
Ammonia transport via diffusion (extracellular to periplasm) | Ammonium [extracellular space] ⇌ Ammonium [periplasm] | several | - | WP_026613591.1 (can also be spontaneous) | -
Nickel transport via diffusion (extracellular to periplasm) | Nickel [extracellular space] ⇌ Nickel [periplasm] | several | - | WP_026613591.1 | -
Nitrite transport via diffusion (extracellular to periplasm) | Nitrite [extracellular space] ⇌ Nitrite [periplasm] | several | - | WP_026613591.1 | -
Nitrate transport via diffusion (extracellular to periplasm) | Nitrate [extracellular space] ⇌ Nitrate [periplasm] | several | - | WP_026613591.1 | -
Oxaloacetate transport via diffusion extracellular to periplasm | Oxaloacetate [extracellular space] ⇌ Oxaloacetate [periplasm] | several | 5.3.2.2 | WP_026615571.1 | -
Octanoate transport via diffusion (extracellular to periplasm) | Octanoate (n-C8:0) [extracellular space] ⇌ Octanoate (n-C8:0) [periplasm] | several | - | - | -
Orotate transport via diffusion (extracellular to periplasm) | Orotate [extracellular space] ⇌ Orotate [periplasm] | several | - | - | -
Phosphate transport via diffusion (extracellular to periplasm) | Phosphate [extracellular space] ⇌ Phosphate [periplasm] | several | - | WP_026613591.1 | -
Propionate transport via diffusion | Propionate (n-C3:0) [extracellular space] ⇌ Propionate (n-C3:0) [periplasm] | several | - | WP_026613591.1 | -
3-phenylpropionate transport via diffusion (extracellular to periplasm) | Phenylpropanoate [extracellular space] ⇌ Phenylpropanoate [periplasm] | several | - | - | -
L-Prolinylglycine transport via diffusion (extracellular to periplasm) | L-Prolinylglycine [extracellular space] ⇌ L-Prolinylglycine [periplasm] | several | - | - | -
Psicoselysine transporter via diffusion (extracellular) | Psicoselysine [extracellular space] ⇌ Psicoselysine [periplasm] | several | - | - | -
Pyruvate transport via diffusion (extracellular to periplasm) | Pyruvate [extracellular space] ⇌ Pyruvate [periplasm] | several | - | WP_026613591.1 | -
Raffinose transport transport via diffusion extracellular to periplasm | Raffinose [extracellular space] ⇌ Raffinose [periplasm] | several | - | WP_026615571.1 or WP_026615727.1 | -
Ribose transport via diffusion (extracellular to periplasm) | D-Ribose [extracellular space] ⇌ D-Ribose [periplasm] | several | - | - | -
Sulfite transport via diffusion (extracellular to periplasm) | Sulfite [extracellular space] ⇌ Sulfite [periplasm] | several | - | WP_026613591.1 | -
Sulfate transport via diffusion (extracellular to periplasm) | Sulfate [extracellular space] ⇌ Sulfate [periplasm] | several | - | WP_026613591.1 | -
Succinate transport via diffusion (extracellular to periplasm) | Succinate [extracellular space] ⇌ Succinate [periplasm] | several | - | - | -
Sucrose transport transport via diffusion (extracellular to periplasm) | Sucrose [extracellular space] ⇌ Sucrose [periplasm] | several | - | - | -
D-tartrate transport via diffusion (extracellular to periplasm) | D-tartrate [extracellular space] ⇌ D-tartrate [periplasm] | several | - | - | -
Taurine transport via diffusion (extracellular to periplasm) | Taurine [extracellular space] ⇌ Taurine [periplasm] | several | - | WP_026613591.1 | -
Tetrathionate transport via diffusion extracellular to periplasm | Tetrathionate [extracellular space] ⇌ Tetrathionate [periplasm] | several | - | WP_026615571.1 | -
Thiosulfate transport via diffusion (extracellular to periplasm) | Thiosulfate [extracellular space] ⇌ Thiosulfate [periplasm] | several | - | WP_026613591.1 | -
L-valine transport via diffusion (extracellular to periplasm) | L-Valine [extracellular space] ⇌ L-Valine [periplasm] | several | - | WP_026613591.1 | -
Zinc (Zn+2) transport via diffusion (extracellular to periplasm) | Zinc [extracellular space] ⇌ Zinc [periplasm] | several | - | WP_026613591.1 | -